7,8-dihydroneopterin triphosphate biosynthesis in Anopheles aquasalis

Class: Cofactor biosynthesis. Proteins placed by automatic annotation (unreviewed entries).

Sub-pathway: 7,8-dihydroneopterin triphosphate from GTP
Step 1 of 1: GTP cyclohydrolase I (EC 3.5.4.16). Genes: T1DNC3
  GTP + H2O = 7,8-dihydroneopterin 3'-triphosphate + formate + H(+) [RHEA:17473]
